Organism: Candidatus Nitrosoglobus terrae. Proteins placed by automatic annotation (unreviewed entries).

Sub-pathway: spermidine from putrescine
Step 1 of 1: spermidine synthase (EC 2.5.1.16). Genes: speE (TAO_0265, A0A1Q2SKF5)
  S-adenosyl 3-(methylsulfanyl)propylamine + putrescine = S-methyl-5'-thioadenosine + spermidine + H(+) [RHEA:12721]

Pathway: spermidine biosynthesis (amine and polyamine biosynthesis) in Candidatus Nitrosoglobus terrae.
